Organism: Homo sapiens

Predicted complexes listed under this subunit:
ZNF302, [this subunit] [hu.MAP3]

Subunit: SH3GLB2